Drug metabolism - cytochrome P450 - Hyalella azteca
KEGG pathway hazt00982
Organism: Hyalella azteca (Eukaryotes > Animals > other Arthropods > Crustaceans)
Derived from the reference map by orthology, which does not show that the pathway is active here.
Class: Metabolism > Xenobiotics biodegradation and metabolism

Reactions:
Morphine (BAN) => Morphine-3-glucuronide. Morphine + UDP-glucuronate <=> Morphine-3-glucuronide + UDP (R08262, EC 2.4.1.17). Catalysed by glucuronosyltransferase: 108666244, 108667325, 108667493, 108668921, 108669344, 108670180, 108671091, 108675195, 108675455, 108675648, 108676793, 108681093, 108682314, 108682499, 108682500, 108682502.
Morphine (BAN) => Morphine-6-glucuronide. Morphine + UDP-glucuronate <=> Morphine-6-glucuronide + UDP (R08263, EC 2.4.1.17). Catalysed by glucuronosyltransferase: 108666244, 108667325, 108667493, 108668921, 108669344, 108670180, 108671091, 108675195, 108675455, 108675648, 108676793, 108681093, 108682314, 108682499, 108682500, 108682502.
Codeine (USP) => Codeine-6-glucuronide. UDP-glucuronate + Codeine <=> UDP + Codeine-6-glucuronide (R08261, EC 2.4.1.17). Catalysed by glucuronosyltransferase: 108666244, 108667325, 108667493, 108668921, 108669344, 108670180, 108671091, 108675195, 108675455, 108675648, 108676793, 108681093, 108682314, 108682499, 108682500, 108682502.
Aldophosphamide => 4-Glutathionyl cyclophosphamide. Aldophosphamide + Glutathione <=> 4-Glutathionyl cyclophosphamide + H2O (R08280, EC 2.5.1.18). Catalysed by glutathione S-transferase: 108665200, 108665268, 108667587, 108668643, 108669267, 108670399, 108670586, 108670587, 108670775, 108670830, 108673626, 108673633, 108673798, 108675228, 108675229, 108676504, 108677716, 108677788, 108677804, 108678305, 108678913, 108679638, 108679639, 108679833, 108682738, 108682771, 108682792.
Aldophosphamide => Alcophosphamide. Aldophosphamide + NADH + H+ <=> Alcophosphamide + NAD+ (R08281, EC 1.1.1.1). Catalysed by S-(hydroxymethyl)glutathione dehydrogenase / alcohol dehydrogenase: Fdh (108683166), 108683167, 108683168.
Aldophosphamide => Carboxyphosphamide. Aldophosphamide + NAD+ + H2O <=> Carboxyphosphamide + NADH + H+ (R08282, EC 1.2.1.5). Catalysed by aldehyde dehydrogenase (NAD(P)+): Aldh-III (108674125).
Aldophosphamide => Carboxyphosphamide. Aldophosphamide + NADP+ + H2O <=> Carboxyphosphamide + NADPH + H+ (R08283, EC 1.2.1.5). Catalysed by aldehyde dehydrogenase (NAD(P)+): Aldh-III.
2-Phenyl-1,3-propanediol monocarbamate => 3-Carbamoyl-2-phenylpropionaldehyde. 2-Phenyl-1,3-propanediol monocarbamate + NAD+ <=> 3-Carbamoyl-2-phenylpropionaldehyde + NADH + H+ (R08306, EC 1.1.1.1). Catalysed by S-(hydroxymethyl)glutathione dehydrogenase / alcohol dehydrogenase: Fdh, 108683167, 108683168.
3-Carbamoyl-2-phenylpropionaldehyde => 3-Carbamoyl-2-phenylpropionic acid. 3-Carbamoyl-2-phenylpropionaldehyde + NAD+ + H2O <=> 3-Carbamoyl-2-phenylpropionic acid + NADH + H+ (R08307, EC 1.2.1.5). Catalysed by aldehyde dehydrogenase (NAD(P)+): Aldh-III.
4-Hydroxy-5-phenyltetrahydro-1,3-oxazin-2-one => 5-Phenyl-1,3-oxazinane-2,4-dione. 4-Hydroxy-5-phenyltetrahydro-1,3-oxazin-2-one + NAD+ <=> 5-Phenyl-1,3-oxazinane-2,4-dione + NADH + H+ (R08310, EC 1.1.1.1). Catalysed by S-(hydroxymethyl)glutathione dehydrogenase / alcohol dehydrogenase: Fdh, 108683167, 108683168.
Didemethylcitalopram => Citalopram aldehyde. Didemethylcitalopram + H2O + Oxygen <=> Citalopram aldehyde + Ammonia + Hydrogen peroxide (R08348, EC 1.4.3.4). Catalysed by monoamine oxidase: shps (108676653).
Demethylcitalopram => Citalopram aldehyde. Demethylcitalopram + Oxygen + H2O <=> Citalopram aldehyde + Methylamine + Hydrogen peroxide (R08347, EC 1.4.3.4). Catalysed by monoamine oxidase: shps.
Citalopram (USP/INN) => Citalopram aldehyde. Citalopram + Oxygen + H2O <=> Citalopram aldehyde + Dimethylamine + Hydrogen peroxide (R08346, EC 1.4.3.4). Catalysed by monoamine oxidase: shps.
